Aromatic Compounds Degradation, B Ketoadipate pathway in Sphingopyxis fribergensis Kp5 2
Subsystem of EMBL GEMs Sphingopyxis fribergensis Kp5 2, a genome-scale metabolic model of Sphingopyxis fribergensis Kp5 2. It holds 9 reactions and 7 genes.
The model file names no subsystems; reactions are grouped by the subsystem or pathway that their identifiers have in BiGG, VMH, KEGG or MetaCyc, so a group may be only a fragment of its pathway.

reaction | equation | compartment | EC | gene rule | PMID
COALCDH: Coniferyl alcohol dehydrogenase | NAD+ + Coniferol -> H+ + NADH + Coniferyl aldehyde | cytosol | - | - | -
COALDDH: Coniferyl aldehyde dehydrogenase | H2O + NAD+ + Coniferyl aldehyde -> 2 H+ + NADH + Ferulate | cytosol | 1.2.1.68 | WP_039574735.1 | -
FERULCOAS: Feruloyl coenzyme A synthetase  AMP forming | ATP + CoA + Ferulate -> AMP + Diphosphate + Feruloyl-CoA | cytosol | 6.2.1.34 | WP_039570658.1 | -
FCOAHA: Enoyl coa hydratasealdolase | H2O + Feruloyl-CoA -> Acetyl-CoA + Vanillin | cytosol | 4.1.2.41 | - | -
PCADYOX: Protocatechuate 3 4 dioxygenase | O2 + 3,4-Dihydroxybenzoate -> 2 H+ + Cis,cis-Butadiene-1,2,4-tricarboxylate | cytosol | 1.13.11.3 | - | -
MUCCY_kt: MUCCY kt | H+ + Cis,cis-Butadiene-1,2,4-tricarboxylate -> 4-Carboxymuconolactone | cytosol | 5.5.1.2 | - | -
4CMLCL_kt: 4CMLCL kt | H+ + 4-Carboxymuconolactone -> CO2 + 5-Oxo-4,5-dihydrofuran-2-acetate | cytosol | 4.1.1.44 | WP_039570754.1 | -
OXOAEL: 3-oxoadipate enol-lactone hydrolase | H2O + 5-Oxo-4,5-dihydrofuran-2-acetate -> H+ + 3-Oxoadipate | cytosol | 3.1.1.24 | WP_039571722.1 or WP_081997225.1 | -
3OADPCOAT: 3-oxoadipate CoA-transferase | Succinyl-CoA + 3-Oxoadipate -> 3-Oxoadipyl-CoA + Succinate | cytosol | 2.8.3.6 | WP_039575296.1 and WP_039575299.1 | -

Genes: WP_039575296.1, WP_039575299.1, WP_039570754.1, WP_039574735.1, WP_039570658.1, WP_039571722.1, WP_081997225.1